YL32 (AGStecher/OMM12-Resource): glycine betaine degradation I
Organism: Enterocloster clostridioformis
5 reactions and 2 genes.

1. L-serine ammonia-lyase (rxn00165_c0), EC 4.3.1.17, 4.2.1.13
   L-Serine → Pyruvate + NH3  (cytosol)
   Genes: QQR01117_1

2. L-Serine hydro-lyase (deaminating) (rxn00426_c0), EC 4.3.1.17, 4.2.1.13
   L-Serine ⇌ H2O + Dehydroalanine  (cytosol)
   Genes: QQR01117_1

3. 2-Aminoacrylate aminohydrolase (rxn14245_c0), EC 4.3.1.17, 4.2.1.13
   H2O + Dehydroalanine → Pyruvate + NH3  (cytosol)
   Genes: QQR01117_1

4. 5,10-Methylenetetrahydrofolate:glycine hydroxymethyltransferase (rxn00692_c0), EC 2.1.2.1
   H2O + Glycine + 5-10-Methylenetetrahydrofolate ⇌ L-Serine + Tetrahydrofolate  (cytosol)
   Genes: QQR02556_1

5. 5,10-methylenetetrahydromethanopterin:glycine hydroxymethyltransferase (rxn15964_c0), EC 2.1.2.1
   L-Serine + H4MPT → H2O + Glycine + 5,10-Methylenetetrahydromethanopterin  (cytosol)
   Genes: QQR02556_1 Closed in the default model.